FMN biosynthesis in Pilimelia anulata

Class: Cofactor biosynthesis. Proteins placed by automatic annotation (unreviewed entries).

Sub-pathway: FMN from riboflavin (ATP route)
Step 1 of 1: riboflavin kinase (EC 2.7.1.26); FAD synthase (EC 2.7.7.2). Genes: GCM10010123_03920 (A0A8J3F7I7)
  riboflavin + ATP = FMN + ADP + H(+) [RHEA:14357]
  FMN + ATP + H(+) = FAD + diphosphate [RHEA:17237]
